A KEGG organism pathway
Organism: Aliarcobacter cryaerophilus (Prokaryotes > Bacteria > Campylobacterota > Aliarcobacter)
Derived from the reference map by orthology, which does not show that the pathway is active here.

Reaction sequence 1 (genes listed for only part of it)
Step 1: Pyruvate => (R)-2-Methylmalate. Reaction R07399. No gene is listed for this step.
Step 2: (R)-2-Methylmalate <=> 2-Methylmaleate. (R)-2-Methylmalate <=> 2-Methylmaleate + H2O (R03896, EC 4.2.1.35). Catalysed by 3-isopropylmalate/(R)-2-methylmalate dehydratase large subunit: leuC (ACRYA_1831); 3-isopropylmalate/(R)-2-methylmalate dehydratase small subunit: leuD (ACRYA_0802).
Step 3: 2-Methylmaleate <=> D-erythro-3-Methylmalate. 2-Methylmaleate + H2O <=> D-erythro-3-Methylmalate (R03898, EC 4.2.1.35). Catalysed by 3-isopropylmalate/(R)-2-methylmalate dehydratase large subunit: leuC; 3-isopropylmalate/(R)-2-methylmalate dehydratase small subunit: leuD.
Step 4: D-erythro-3-Methylmalate <=> 2-Oxobutanoate. 2-Oxobutanoate + CO2 + NADH + H+ <=> D-erythro-3-Methylmalate + NAD+ (R00994, EC 1.1.1.85). Catalysed by 3-isopropylmalate dehydrogenase: leuB (ACRYA_0803).

Further reactions
* Pyruvate => (S)-2-Acetolactate. (S)-2-Acetolactate + CO2 <=> 2 Pyruvate (R00226, EC 2.2.1.6). Catalysed by acetolactate synthase I/II/III large subunit: als (ACRYA_0037), ilvI (ACRYA_0984); acetolactate synthase I/III small subunit: ilvH (ACRYA_0983).
* L-erythro-3-Methylmalyl-CoA <=> 2-Methylfumaryl-CoA. L-erythro-3-Methylmalyl-CoA <=> 2-Methylfumaryl-CoA + H2O (R05076, EC 4.2.1.148). Catalysed by 2-methylfumaryl-CoA hydratase: ACRYA_0277.

This pathway is C5-Branched dibasic acid metabolism - Aliarcobacter cryaerophilus.
KEGG pathway acre00660
Class: Metabolism > Carbohydrate metabolism
